A KEGG organism pathway
Organism: Helicobacter ailurogastricus (Prokaryotes > Bacteria > Campylobacterota > Helicobacter)
The steps and any description are KEGG's general ones. This genome's genes are matched to them by orthology.

[Genes]
  fliE (ASB7_09870): flagellar hook-basal body complex protein FliE [K02408]
  ASB7_03270: flagellar M-ring protein [K02409]
  fliG (ASB7_03280): flagellar motor switch protein FliG [K02410]
  fliH (ASB7_03290): flagellar assembly protein FliH [K02411]
  fliI (ASB7_16670): flagellum-specific ATP synthase [K02412; EC 7.4.2.8]
  fliL (ASB7_09640): flagellar basal body protein FliL [K02415]
  fliM (ASB7_16520): flagellar motor switch protein FliM [K02416]
  ASB7_04010: flagellar motor switch protein FliN [K02417]
  ASB7_16510: hypothetical protein [K02417]
  fliP (ASB7_05270): flagellar biosynthetic protein FliP [K02419]
  fliQ (ASB7_07390): flagellar biosynthetic protein FliQ [K02420]
  ASB7_12170: flagellar biosynthetic protein FliR [K02421]
  ASB7_00400: hypothetical protein [K02400]
  flhB (ASB7_03810): flagellar biosynthetic protein FlhB [K02401]
  ASB7_09850: flagellar basal body rod protein FlgB [K02387]
  ASB7_09860: flagellar basal-body rod protein FlgC [K02388]
  ASB7_12370: hypothetical protein [K02389]
  flgE (ASB7_02010): flagellar hook protein FlgE [K02390]
  ASB7_12360: flagellar basal body protein [K02390]
  ASB7_05240: flagellar basal body protein [K02391]
  ASB7_03320: flagellar basal-body rod protein FlgG [K02392]
  flgH (ASB7_09340): flagellar L-ring protein [K02393]
  flgI (ASB7_07070): flagellar P-ring protein [K02394]
  ASB7_07080: hypothetical protein [K02395]
  flgK (ASB7_00930): flagellar hook-associated protein FlgK [K02396]
  ASB7_13290: hypothetical protein [K02397]
  ASB7_11560: hypothetical protein [K09860]
  flaA (ASB7_03020): flagellin A [K02406]
  ASB7_10960: hypothetical protein [K02406]
  fliD (ASB7_09530): flagellar hook-associated protein 2 [K02407]
  ASB7_09540: flagellar protein FliS [K02422]
  motA (ASB7_03700): motility protein A [K02556]
  motB (ASB7_03710): motility protein B [K02557]
  rpoD (ASB7_07330): RNA polymerase sigma factor RpoD [K03086]
  ASB7_04160: hypothetical protein [K03092]
  fliA (ASB7_16530): RNA polymerase sigma factor FliA [K02405]

This pathway is Flagellar assembly - Helicobacter ailurogastricus.
KEGG pathway hail02040
Class: Cellular Processes > Cell motility
